MapMan bin: Secondary metabolism > terpenoids > cycloartenol biosynthesis > squalene synthase
Species: Ananas comosus
Database: MapMan bin assignment (PLAZA 5.0)
Identifier: 9.1.5.1
Parent bin: Secondary metabolism > terpenoids > cycloartenol biosynthesis

Genes assigned to this bin (1):
- LOC109712711 (squalene synthase-like)
